Organism: Oryza officinalis

Inferred computationally, by protein orthology, from the curated rice pathway; names of forms and residue numbers follow that pathway's proteins.

Steps in order:

Step 1: Glycerol kinase
Reaction: ATP + Glycerol => ADP + G3P
Compartment: cytosol
Enzyme or catalyst: glycerol kinase, glycerol kinase activity (EC 2.7.1.30)
Where:
  G3P = sn-glycerol 3-phosphate(2-)
  glycerol kinase = any of OfLcomp11870_c0_seq1, Homologues of FGGY family of carbohydrate kinases (LOC_OS02G08130)
  Homologues of FGGY family of carbohydrate kinases (LOC_OS02G08130) = any of OfLcomp3709_c0_seq4, OfLcomp3709_c0_seq1, OfLcomp3709_c0_seq3, OfLcomp3709_c0_seq2
Followed by: step 2

Step 2: Glycerol-3-phosphate dehydrogenase
Reaction: G3P + ubiquinone => DHAP + ubiquinol
Compartment: cytosol
Enzyme or catalyst: Homologues of glycerol-3-phosphate dehydrogenase (LOC_Os04g14790), glycerol-3-phosphate dehydrogenase (quinone) activity (EC 1.1.5.3)
Where:
  ubiquinone = ubiquinones
  DHAP = glycerone phosphate(2-)
  Homologues of glycerol-3-phosphate dehydrogenase (LOC_Os04g14790) = any of OfLcomp8002_c0_seq1, OfLcomp276612_c0_seq1

Participating genes (7): OfLcomp11870_c0_seq1, OfLcomp276612_c0_seq1, OfLcomp3709_c0_seq1, OfLcomp3709_c0_seq2, OfLcomp3709_c0_seq3, OfLcomp3709_c0_seq4, OfLcomp8002_c0_seq1

Pathway: Glycerol degradation I
Plant Reactome R-OOF-1119321; GO: glycerol catabolic process (GO:0019563)

Part of: Carbohydrate metabolism